Pathway: Neomycin, kanamycin and gentamicin biosynthesis - Platalea leucorodia (Eurasian spoonbill)
KEGG pathway plec00524
Organism: Platalea leucorodia (Eurasian spoonbill) (Eukaryotes > Animals > Birds > Pelecaniformes)
Genes are placed on KEGG's reference pathway by orthology. The organism may not use every step.
Only part of this genome's gene assignments is listed here.
Class: Metabolism > Biosynthesis of other secondary metabolites

Reactions:
D-Glucose => D-Glucose 6-phosphate. ATP + D-Glucose <=> ADP + D-Glucose 6-phosphate (R00299, EC 2.7.1.1). Catalysed by hexokinase: HK1 (309590026), LOC309590027 (309590027), HK3 (309596126), LOC309601860 (309601860), LOC309602873 (309602873).
